7-cyano-7-deazaguanine biosynthesis in Streptomyces triticiradicis

Class: Purine metabolism. Proteins placed by automatic annotation (unreviewed entries).

Member: 6-carboxytetrahydropterin synthase (EC 4.1.2.50). Genes: F8144_32175 (A0A7J5D767)
  7,8-dihydroneopterin 3'-triphosphate + H2O = 6-carboxy-5,6,7,8-tetrahydropterin + triphosphate + acetaldehyde + 2 H(+) [RHEA:27966]
